LPS lipid A biosynthesis in Thermoanaerobacterium xylanolyticum LX-11

Class: Bacterial outer membrane biogenesis. Proteins placed by automatic annotation (unreviewed entries).

Member: UDP-N-acetylglucosamine diphosphorylase (EC 2.7.7.23); glucosamine-1-phosphate N-acetyltransferase (EC 2.3.1.157). Genes: glmU (Thexy_0146, F6BFC8)
  N-acetyl-alpha-D-glucosamine 1-phosphate + UTP + H(+) = UDP-N-acetyl-alpha-D-glucosamine + diphosphate [RHEA:13509]
  alpha-D-glucosamine 1-phosphate + acetyl-CoA = N-acetyl-alpha-D-glucosamine 1-phosphate + CoA + H(+) [RHEA:13725]
